# Bola2
Organism: Mus musculus (translated from human by orthology)
Identifier: Q8BGS2
Protein name: BolA-like protein 2

Regulation collected from pathway and interaction resources:
Ar (Androgen receptor) regulates transcription of Bola2 [HTRIdb; PMID 20610535]
Foxp3 (Forkhead box protein P3) regulates transcription of Bola2 [HTRIdb; PMID 20554955]
Binding partners, no direction known: Glrx3 [HINT, HuRI; PMID 27519415, 33961781]